# Galactose metabolism - Natrinema thermotolerans
KEGG pathway hjt00052
Organism: Natrinema thermotolerans (Prokaryotes > Archaea > Methanobacteriota > Natrinema)
Genes are placed on KEGG's reference pathway by orthology. The organism may not use every step.
Class: Metabolism > Carbohydrate metabolism

[Reactions]
UDP-alpha-D-galactose <=> UDP-glucose. UDP-glucose <=> UDP-alpha-D-galactose (R00291, EC 5.1.3.2). Catalysed by UDP-glucose 4-epimerase: DVR14_13090, DVR14_15830, DVR14_18145, DVR14_22275.
D-Galactonate => 2-Dehydro-3-deoxy-D-galactonate. D-Galactonate <=> 2-Dehydro-3-deoxy-D-galactonate + H2O (R03033, EC 4.2.1.140). Catalysed by gluconate/galactonate dehydratase: DVR14_18340, DVR14_18380, DVR14_22470, DVR14_22510.
alpha-D-Glucose <=> alpha-D-Glucose 6-phosphate. ATP + alpha-D-Glucose <=> ADP + alpha-D-Glucose 6-phosphate (R01786, EC 2.7.1.2). Catalysed by glucokinase: DVR14_12510.
D-Glucose 1-phosphate <=> alpha-D-Glucose 6-phosphate (R00959, EC 5.4.2.2). Catalysed by phosphomannomutase / phosphoglucomutase: glmM (DVR14_09810).

[Other genes on the map]
DVR14_12900: sugar kinase [K28886; EC 2.7.1.178, 2.7.1.58]
